# External stimuli response > symbiont

Organism: Phyllostachys edulis
Source: MapMan bin assignment (PLAZA 5.0)

External stimuli response > symbiont > symbiosis signalling pathway (36):
- PH02Gene00833
- PH02Gene01201
- PH02Gene02400
- PH02Gene03190
- PH02Gene03466
- PH02Gene04446
- PH02Gene05061
- PH02Gene06949
- PH02Gene07212
- PH02Gene08352
- PH02Gene08782
- PH02Gene09173
- PH02Gene10293
- PH02Gene10845
- PH02Gene16509
- PH02Gene17818
- PH02Gene17885
- PH02Gene19165
- PH02Gene22311
- PH02Gene22439
- PH02Gene23220
- PH02Gene28484
- PH02Gene29031
- PH02Gene31569
- PH02Gene32426
- PH02Gene34108
- PH02Gene35538
- PH02Gene37611
- PH02Gene37703
- PH02Gene39780
- PH02Gene39800
- PH02Gene41559
- PH02Gene44417
- PH02Gene44852
- PH02Gene45890
- PH02Gene46788

External stimuli response > symbiont > arbuscule branching (5):
PH02Gene20250, PH02Gene21463, PH02Gene33366, PH02Gene45706, PH02Gene46782

External stimuli response > symbiont > lipid biosynthesis (5):
- PH02Gene12541
- PH02Gene23063
- PH02Gene27248
- PH02Gene39728
- PH02Gene40670

External stimuli response > symbiont > solute transport (5):
PH02Gene06528 PH02Gene14509 PH02Gene34244 PH02Gene39948 PH02Gene50239

Identifier: 26.10
Parent bin: External stimuli response
Child terms with annotated genes: External stimuli response > symbiont > symbiosis signalling pathway (36); External stimuli response > symbiont > arbuscule branching (5); External stimuli response > symbiont > lipid biosynthesis (5); External stimuli response > symbiont > solute transport (5)
